Organism: Dendronalium phyllosphericum CENA369. Proteins placed by automatic annotation (unreviewed entries).

Sub-pathway: pyridoxal 5'-phosphate from pyridoxine 5'-phosphate
Step 1 of 1: pyridoxal 5'-phosphate synthase (EC 1.4.3.5). Genes: pdxH (I8752_11570, A0A8J7I0C6)
  pyridoxine 5'-phosphate + O2 = pyridoxal 5'-phosphate + H2O2 [RHEA:15149]
  pyridoxamine 5'-phosphate + O2 + H2O = pyridoxal 5'-phosphate + H2O2 + NH4(+) [RHEA:15817]

Pathway: pyridoxal 5'-phosphate salvage (cofactor metabolism) in Dendronalium phyllosphericum CENA369.
